Pathway: Signaling pathways regulating pluripotency of stem cells - Dipodomys spectabilis (banner-tailed kangaroo rat)
KEGG pathway dsp04550
Organism: Dipodomys spectabilis (banner-tailed kangaroo rat) (Eukaryotes > Animals > Mammals > Rodents)
Genes are placed on KEGG's reference pathway by orthology. The organism may not use every step.
Class: Cellular Processes > Cellular community - eukaryotes

Pluripotent stem cells (PSCs) are basic cells with an indefinite self-renewal capacity and the potential to generate all the cell types of the three germinal layers. The types of PSCs known to date include embryonic stem (ES) and induced pluripotent stem (iPS) cells. ES cells are derived from the inner cell mass (ICM) of blastocyst-stage embryos. iPS cells are generated by reprogramming somatic cells back to pluripotent state with defined reprogramming factors, Oct4, Sox2, Klf4 and c-Myc (also known as Yamanaka factors). PSCs including ES cells and iPS cells are categorized into two groups by their morphology, gene expression profile and external signal dependence. Conventional mouse-type ES/iPS cells are called 'naive state' cells. They are mainly maintained under the control of LIF and BMP signaling. On the other hand, human-type ES/iPS cells, which are in need of Activin and FGF signaling, are termed 'primed state'. However, these signaling pathways converge towards the activation of a core transcriptional network that is similar in both groups and involves OCt4, Nanog and Sox2. The three transcription factors and their downstream target genes coordinately promote self-renewal and pluripotency.

## Interactions and regulation (reference wiring, genes placed by orthology)
- Key: -> activation, -| inhibition, => induced expression, =| repressed expression, --- binding, -+- dissociation, ..> indirect effect, -/- lost interaction, ... state change.
- Lif -> Lifr/Il6st
- Lifr/Il6st -> Jak1/Jak2/Jak3; Grb2; Pik3cb group (Pik3cb, Pik3ca, Pik3cd, Pik3r2, Pik3r1, 122123339 [PIK3CA_B_D], 122108047 [PIK3R1_2_3])
- Pik3cb group -> Akt2/Akt1/Akt3 (indirect effect)
- Grb2 -> Map2k1/Map2k2 (indirect effect)
- Map2k1/Map2k2 -> Mapk1/Mapk3 (phosphorylation)
- Mapk1/Mapk3 -| Tbx3
- Tbx3 => 122128230 [NANOG]
- 122128230 [NANOG] => Pou5f1
- Pou5f1 => Sox2
- Sox2 => 122128230 [NANOG]
- Jak1/Jak2/Jak3 -> Stat3
- Stat3 => Klf4; Myc
- Klf4 => Sox2
- Inhba group (Inhba, Inhbb, Inhbc, Inhbe) -> Acvr1b group (Acvr1b, Acvr1c, Acvr2a, Acvr2b)
- Acvr1b group -> Smad2/Smad3
- Nodal -> Acvr1b group
- Bmp4 -> Bmpr1a group (Bmpr1a, Bmpr1b, Acvr1, Bmpr2)
- Bmpr1a group -> Smad1/Smad5/Smad9
- Bmpr1a group -| Mapk1/Mapk3; Mapk13/Mapk14/Mapk12 (indirect effect)
- Smad1/Smad5/Smad9 => Dusp9; Id1 group (Id1, Id2, Id3, Id4)
- Smad1/Smad5/Smad9 --- Smad4
- Dusp9 -| Mapk1/Mapk3
- Wnt1 group (Wnt1, Wnt2b, Wnt2, Wnt3a, Wnt3, Wnt4, Wnt5b, Wnt5a, Wnt6, Wnt7b, Wnt7a, Wnt8b, Wnt8a, Wnt9a, Wnt9b, Wnt10b, Wnt10a, Wnt11, Wnt16) -> Fzd2 group (Fzd2, Fzd3, Fzd4, Fzd5, Fzd8, Fzd6, Fzd7, Fzd1, Fzd10, Fzd9)
- Fzd2 group -> Dvl3/Dvl2/Dvl1
- Dvl3/Dvl2/Dvl1 -| Gsk3b
- Gsk3b -| Ctnnb1 (phosphorylation)
- Ctnnb1 -| Tcf3
- Tcf3 =| Esrrb
- the complex of Apc/Apc2 + Axin1/Axin2 + Ctnnb1 -> Tcf7
- Smad2/Smad3 --- Smad4
- Fgf2 -> Fgfr1 group (Fgfr1, Fgfr2, Fgfr3, Fgfr4)
- Fgfr1 group -> Hras/Kras/Nras; Pik3cb group
- Hras/Kras/Nras -> Raf1
- Raf1 -> Map2k1/Map2k2 (phosphorylation)
- Igf1 -> Igf1r
- Igf1r -> Pik3cb group
- Wnt1 group -> Fzd2 group
- Gsk3b -| Myc (phosphorylation)

## Genes
- Axin2 (122094958): axin-2 [K04385]
- Hras (122095011): GTPase HRas isoform X1 [K02833]
- Pik3cb (122095294): phosphatidylinositol 4,5-bisphosphate 3-kinase catalytic subunit beta isoform [K00922; EC 2.7.1.153]
- Mapk1 (122095844): mitogen-activated protein kinase 1 [K04371; EC 2.7.11.24]
- Mapk3 (122096287): mitogen-activated protein kinase 3 [K04371; EC 2.7.11.24]
- Bmpr2 (122096406): bone morphogenetic protein receptor type-2 isoform X1 [K04671; EC 2.7.11.30]
- Fzd7 (122096462): frizzled-7 [K02432]
- Fgfr4 (122096494): fibroblast growth factor receptor 4 isoform X1 [K05095; EC 2.7.10.1]
- Acvr2b (122096745): activin receptor type-2B [K13596; EC 2.7.11.30]
- Dvl3 (122096769): segment polarity protein dishevelled homolog DVL-3 [K02353]
- Gsk3b (122096813): glycogen synthase kinase-3 beta [K03083; EC 2.7.11.26]
- Wnt7b (122096831): protein Wnt-7b [K00572]
- Dusp9 (122097078): dual specificity protein phosphatase 9 [K18498; EC 3.1.3.16, 3.1.3.48]
- Zic3 (122097111): zinc finger protein ZIC 3 isoform X1 [K18487]
- Lif (122097190): leukemia inhibitory factor [K05419]
- Akt2 (122097416): RAC-beta serine/threonine-protein kinase [K04456; EC 2.7.11.1]
- Axin1 (122098148): axin-1 isoform X1 [K02157]
- Acvr1b (122098383): activin receptor type-1B [K13567; EC 2.7.11.30]
- Lhx5 (122098591): LIM/homeobox protein Lhx5 [K18493]
- Kras (122098841): GTPase KRas isoform X1 [K07827]
- Fzd10 (122098849): frizzled-10 [K02842]
- Wnt9a (122098938): LOW QUALITY PROTEIN: protein Wnt-9a [K01064]
- Wnt3a (122098964): protein Wnt-3a [K00312]
- Map2k2 (122099331): dual specificity mitogen-activated protein kinase kinase 2 [K04369; EC 2.7.12.2]
- Wnt5b (122099575): LOW QUALITY PROTEIN: protein Wnt-5b [K00444]
- Dvl2 (122100418): segment polarity protein dishevelled homolog DVL-2 isoform X1 [K02353]
- Fgfr3 (122100692): fibroblast growth factor receptor 3 isoform X1 [K05094; EC 2.7.10.1]
- Pik3r2 (122100872): LOW QUALITY PROTEIN: phosphatidylinositol 3-kinase regulatory subunit beta [K02649]
- Jak3 (122100890): tyrosine-protein kinase JAK3 [K11218; EC 2.7.10.2]
- Smad5 (122100913): mothers against decapentaplegic homolog 5 [K16790]
- Neurog1 (122100930): neurogenin-1 [K09081]
- Akt1 (122101263): RAC-alpha serine/threonine-protein kinase [K04456; EC 2.7.11.1]
- Tbx3 (122101281): T-box transcription factor TBX3 [K10177]
- Pcgf3 (122102202): polycomb group RING finger protein 3 [K11488]
- Fzd6 (122102404): frizzled-6 [K02376]
- Myc (122102408): myc proto-oncogene protein [K04377]
- Fzd2 (122103290): frizzled-2 [K02235]
- Stat3 (122103310): signal transducer and activator of transcription 3 isoform X1 [K04692]
- Hoxb1 (122103429): homeobox protein Hox-B1 [K09301]
- Wnt3 (122103469): proto-oncogene Wnt-3 [K00312]
- Wnt9b (122103516): protein Wnt-9b [K01064]
- Pcgf2 (122103517): polycomb group RING finger protein 2 isoform X1 [K11460]
- Wnt2b (122104095): protein Wnt-2b [K00182]
- Smad2 (122104270): mothers against decapentaplegic homolog 2 [K04500]
- Smad4 (122104309): mothers against decapentaplegic homolog 4 [K04501]
- Wnt10b (122106350): protein Wnt-10b [K01357]
- Wnt1 (122106358): proto-oncogene Wnt-1 [K03209]
- Rest (122106774): RE1-silencing transcription factor [K09222]
- Jarid2 (122106977): protein Jumonji isoform X1 [K11478]
- Id4 (122107002): DNA-binding protein inhibitor ID-4 [K17695]
- Pik3ca (122107232): phosphatidylinositol 4,5-bisphosphate 3-kinase catalytic subunit alpha isoform [K00922; EC 2.7.1.153]
- Skil (122107235): ski-like protein [K18499]
- Wnt10a (122107497): protein Wnt-10a [K01357]
- Wnt6 (122107573): protein Wnt-6 [K00445]
- Fzd5 (122107578): frizzled-5 [K02375]
- Kat6a (122107613): histone acetyltransferase KAT6A isoform X1 [K11305; EC 2.3.1.48]
- Fgfr1 (122107616): fibroblast growth factor receptor 1 isoform X1 [K04362; EC 2.7.10.1]
- Raf1 (122107826): RAF proto-oncogene serine/threonine-protein kinase isoform X1 [K04366; EC 2.7.11.1]
- 122108047: phosphoinositide-3-kinase regulatory subunit alpha/beta/delta [K02649]
- Wnt5a (122108141): protein Wnt-5a isoform X1 [K00444]
- Wnt7a (122108198): protein Wnt-7a [K00572]
- Hesx1 (122108241): homeobox expressed in ES cells 1 [K09354]
- Id2 (122108785): DNA-binding protein inhibitor ID-2 [K17693]
- Setdb1 (122109123): histone-lysine N-methyltransferase SETDB1 isoform X1 [K11421; EC 2.1.1.366]
- Bmp4 (122110043): bone morphogenetic protein 4 isoform X1 [K04662]
- Rif1 (122110740): telomere-associated protein RIF1 isoform X1 [K11138]
- Acvr2a (122110790): activin receptor type-2A [K04670; EC 2.7.11.30]
- Acvr1 (122110801): LOW QUALITY PROTEIN: activin receptor type-1 [K04675; EC 2.7.11.30]
- Acvr1c (122110815): activin receptor type-1C isoform X1 [K13568; EC 2.7.11.30]
- Jak1 (122110980): tyrosine-protein kinase JAK1 [K11217; EC 2.7.10.2]
- Pou5f1 (122111327): POU domain, class 5, transcription factor 1 isoform X1 [K09367]
- Mapk13 (122111502): mitogen-activated protein kinase 13 [K04441; EC 2.7.11.24]
- Mapk14 (122111503): mitogen-activated protein kinase 14 isoform X1 [K04441; EC 2.7.11.24]
- Fzd1 (122111920): frizzled-1 [K02432]
- Dlx5 (122111932): homeobox protein DLX-5 [K18489]
- Hoxa1 (122112178): homeobox protein Hox-A1 [K09301]
- Inhbb (122112415): inhibin beta B chain [K22687]
- Smad9 (122112702): mothers against decapentaplegic homolog 9 [K16791]
- Bmi1 (122113043): polycomb complex protein BMI-1 [K11459]
- Fzd8 (122113306): frizzled-8 [K02375]
- Fzd9 (122113827): frizzled-9 [K02842]
- Map2k1 (122114391): dual specificity mitogen-activated protein kinase kinase 1 isoform X1 [K04368; EC 2.7.12.2]
- Onecut1 (122114677): hepatocyte nuclear factor 6 [K08026]
- Smad3 (122114693): mothers against decapentaplegic homolog 3 [K23605]
- Fzd4 (122114819): frizzled-4 [K02354]
- Id3 (122115201): DNA-binding protein inhibitor ID-3 [K17694]
- Wnt4 (122115226): protein Wnt-4 [K00408]
- Wnt11 (122115365): protein Wnt-11 isoform X1 [K01384]
- Tcf7 (122115432): transcription factor 7 isoform X1 [K02620]
- Pcgf5 (122115796): polycomb group RING finger protein 5 isoform X1 [K11489]
- Pcgf6 (122115964): polycomb group RING finger protein 6 isoform X1 [K11470]
- Wnt8b (122115988): protein Wnt-8b [K00714]
- Bmpr1a (122116497): bone morphogenetic protein receptor type-1A [K04673; EC 2.7.11.30]
- Lifr (122116935): leukemia inhibitory factor receptor isoform X1 [K05058]
- Isl1 (122116995): insulin gene enhancer protein ISL-1 isoform X1 [K09370]
- Il6st (122117279): interleukin-6 receptor subunit beta isoform X1 [K05060]
- Pik3r1 (122117343): phosphatidylinositol 3-kinase regulatory subunit alpha isoform X1 [K02649]
- Meis1 (122117485): homeobox protein Meis1 isoform X1 [K15613]
- Otx1 (122117500): homeobox protein OTX1 isoform X1 [K09326]
- Pax6 (122117686): paired box protein Pax-6 isoform X1 [K08031]
- Apc (122118219): adenomatous polyposis coli protein isoform X1 [K02085]
- Wnt8a (122118246): protein Wnt-8a [K00714]
- Nras (122118367): GTPase NRas [K07828]
- Hand1 (122118572): heart- and neural crest derivatives-expressed protein 1 [K09071]
- Esrrb (122118862): steroid hormone receptor ERR2 isoform X1 [K08553]
- Fgf2 (122119078): fibroblast growth factor 2 [K18497]
- Igf1 (122119198): insulin-like growth factor I isoform X1 [K05459]
- Hoxd1 (122120120): homeobox protein Hox-D1 [K09301]
- Id1 (122120303): DNA-binding protein inhibitor ID-1 [K04680]
- Inhba (122120886): LOW QUALITY PROTEIN: inhibin beta A chain [K04667]
- Pik3cd (122121501): phosphatidylinositol 4,5-bisphosphate 3-kinase catalytic subunit delta isoform isoform X1 [K00922; EC 2.7.1.153]
- Wnt16 (122121786): protein Wnt-16 [K01558]
- Wnt2 (122121825): protein Wnt-2 [K00182]
- Nodal (122122223): nodal homolog [K04666]
- Tcf3 (122122778): transcription factor E2-alpha isoform X1 [K09063]
- Apc2 (122122822): LOW QUALITY PROTEIN: adenomatous polyposis coli protein 2 [K02085]
- Klf4 (122123229): Krueppel-like factor 4 [K17846]
- 122123339: phosphatidylinositol 4,5-bisphosphate 3-kinase catalytic subunit delta isoform-like [K00922; EC 2.7.1.153]
- Mapk12 (122123649): mitogen-activated protein kinase 12 isoform X1 [K04441; EC 2.7.11.24]
- Igf1r (122123999): insulin-like growth factor 1 receptor isoform X1 [K05087; EC 2.7.10.1]
- Inhbc (122124021): inhibin beta C chain [K22688]
- Inhbe (122124343): inhibin beta E chain [K22689]
- Myf5 (122124404): myogenic factor 5 [K18484]
- Jak2 (122124653): tyrosine-protein kinase JAK2 isoform X1 [K04447; EC 2.7.10.2]
- Ctnnb1 (122124883): catenin beta-1 [K02105]
- Sox2 (122125089): transcription factor SOX-2 [K16796]
- Pcgf1 (122125181): polycomb group RING finger protein 1 [K11487]
- Fzd3 (122125249): frizzled-3 isoform X1 [K02329]
- Zfhx3 (122126174): zinc finger homeobox protein 3 [K09378]
- Akt3 (122126696): RAC-gamma serine/threonine-protein kinase isoform X1 [K04456; EC 2.7.11.1]
- 122126732: left-right determination factor [K04668]
- Fgfr2 (122126852): fibroblast growth factor receptor 2 isoform X1 [K05093; EC 2.7.10.1]
- Smarcad1 (122127125): SWI/SNF-related matrix-associated actin-dependent regulator of chromatin subfamily A containing DEAD/H box 1 [K14439; EC 5.6.2.-]
- Bmpr1b (122127136): bone morphogenetic protein receptor type-1B [K13578; EC 2.7.11.30]
- Smad1 (122127188): mothers against decapentaplegic homolog 1 [K04676]
- Dvl1 (122127322): segment polarity protein dishevelled homolog DVL-1 isoform X1 [K02353]
- 122128230: LOW QUALITY PROTEIN: putative homeobox protein NANOG2 [K10164]
- Grb2 (122128376): growth factor receptor-bound protein 2 isoform X1 [K04364]

## Related pathways
- MAPK signaling pathway; PI3K-Akt signaling pathway; Wnt signaling pathway; TGF-beta signaling pathway; JAK-STAT signaling pathway
